Pathway: Pinene, camphor and geraniol degradation - Thalassospira lucentensis
KEGG pathway tlu00907
Organism: Thalassospira lucentensis (Prokaryotes > Bacteria > Alphaproteobacteria > Thalassospira)
The steps and any description are KEGG's general ones. This genome's genes are matched to them by orthology.
Class: Metabolism > Metabolism of terpenoids and polyketides

## Reactions
  3-Hydroxy-3-(4-methylpent-3-en-1-yl)glutaryl-CoA => 7-Methyl-3-oxo-6-octenoyl-CoA. 3-Hydroxy-3-(4-methylpent-3-en-1-yl)glutaryl-CoA <=> 7-Methyl-3-oxo-6-octenoyl-CoA + Acetate (R08090, EC 4.1.3.4). Catalysed by hydroxymethylglutaryl-CoA lyase: R1T41_21110.
  7-Methyl-3-oxo-6-octenoyl-CoA => 5-Methylhex-4-enoyl-CoA. 7-Methyl-3-oxo-6-octenoyl-CoA + CoA <=> 5-Methylhex-4-enoyl-CoA + Acetyl-CoA (R08091, EC 2.3.1.16). Catalysed by acetyl-CoA acyltransferase: R1T41_06870.
  (2E)-5-Methylhexa-2,4-dienoyl-CoA => 3-Hydroxy-5-methylhex-4-enoyl-CoA. (2E)-5-Methylhexa-2,4-dienoyl-CoA + H2O <=> 3-Hydroxy-5-methylhex-4-enoyl-CoA (R08093, EC 4.2.1.17). Catalysed by enoyl-CoA hydratase: R1T41_08555.
  5-Methyl-3-oxo-4-hexenoyl-CoA => 3-Methylcrotonyl-CoA. 5-Methyl-3-oxo-4-hexenoyl-CoA + CoA <=> 3-Methylcrotonyl-CoA + Acetyl-CoA (R08095, EC 2.3.1.16). Catalysed by acetyl-CoA acyltransferase: R1T41_06870.
  cis-2-Methyl-5-isopropylhexa-2,5-dienoyl-CoA => 3-Hydroxy-2,6-dimethyl-5-methylene-heptanoyl-CoA. cis-2-Methyl-5-isopropylhexa-2,5-dienoyl-CoA + H2O <=> 3-Hydroxy-2,6-dimethyl-5-methylene-heptanoyl-CoA (R06411, EC 4.2.1.17). Catalysed by enoyl-CoA hydratase: R1T41_08555.
  trans-2-Methyl-5-isopropylhexa-2,5-dienoyl-CoA => 3-Hydroxy-2,6-dimethyl-5-methylene-heptanoyl-CoA. trans-2-Methyl-5-isopropylhexa-2,5-dienoyl-CoA + H2O <=> 3-Hydroxy-2,6-dimethyl-5-methylene-heptanoyl-CoA (R06412, EC 4.2.1.17). Catalysed by enoyl-CoA hydratase: R1T41_08555.
  Links (R)-(+)-Citronellal and Citronellate. (R)-(+)-Citronellal + NAD+ + H2O <=> Citronellate + NADH + H+ (R08087, EC 1.2.1.-). Catalysed by citronellol/citronellal dehydrogenase: R1T41_06895.
  Links (S)-(-)-Citronellal and Citronellate. (S)-(-)-Citronellal + NAD+ + H2O <=> Citronellate + NADH + H+ (R08096, EC 1.2.1.-). Catalysed by citronellol/citronellal dehydrogenase: R1T41_06895.
  Links beta-Citronellol and (R)-(+)-Citronellal. beta-Citronellol + NAD+ <=> (R)-(+)-Citronellal + NADH + H+ (R10125, EC 1.1.1.-). Catalysed by citronellol/citronellal dehydrogenase: R1T41_06895.
  Links (-)-Citronellol and (S)-(-)-Citronellal. (-)-Citronellol + NAD+ <=> (S)-(-)-Citronellal + NADH + H+ (R10126, EC 1.1.1.-). Catalysed by citronellol/citronellal dehydrogenase: R1T41_06895.
